Purine nucleoside salvage in Aestuariibaculum sediminum

Class: Purine metabolism. Proteins placed by automatic annotation (unreviewed entries).

Other members. Genes: ICJ83_01380 (A0A8J6U6Q2)
